Organism: Mus musculus (translated from human by orthology)
Evidence: text mining, prediction, high-throughput screens or automatic expansion of pathway diagrams; not curated as such by hand

Text-mined or predicted regulation:
E2f4 (Transcription factor E2F4) regulates transcription of [this gene product] [HTRIdb, PAZAR, DoRothEA confidence D; PMID 17531812]
Transcription factors without a cited paper, each regulates transcription of [this gene product]: Cebpa, Ctcf, Ets1, Fos, Foxa1, Gata2, Gata3, Hnf4a, Mitf, Sox2, Stat1, Tal1, Tfap2c [PAZAR, DoRothEA confidence D]

Target: 1700066M21Rik
Identifier: Q9D9H8
Protein name: Mitochondrial protein C2orf69 homolog